Glycosaminoglycan degradation - Mus musculus (house mouse)
KEGG pathway mmu00531
Organism: Mus musculus (house mouse) (Eukaryotes > Animals > Mammals > Rodents)
Class: Metabolism > Glycan biosynthesis and metabolism

Heparan sulfate degradation (module M00078, complete in this genome)
1) Heparan sulfate <=> (GlcA)2 (GlcN)1 (GlcNAc)1 (LIdoA)1 (S)4. Heparan sulfate + H2O <=> Heparan sulfate + G13034 (R07811, EC 3.2.1.166, 3.2.1.-). Catalysed by heparanase: Hpse (15442); heparanase 2: Hpse2 (545291).
2) (GlcA)2 (GlcN)1 (GlcNAc)1 (LIdoA)1 (S)4 => (GlcA)2 (GlcN)1 (GlcNAc)1 (LIdoA)1 (S)3. G13034 + H2O <=> G13035 + Sulfate (R07812, EC 3.1.6.13). Catalysed by iduronate 2-sulfatase: Ids (15931).
3) (GlcA)2 (GlcN)1 (GlcNAc)1 (LIdoA)1 (S)3 => (GlcA)2 (GlcN)1 (GlcNAc)1 (S)3. G13035 + H2O <=> G13036 + L-Iduronic acid (R07813, EC 3.2.1.76). Catalysed by L-iduronidase: Idua (15932).
4) (GlcA)2 (GlcN)1 (GlcNAc)1 (S)3 => (GlcA)2 (GlcN)1 (GlcNAc)1 (S)2. G13036 + H2O <=> G13037 + Sulfate (R07814, EC 3.10.1.1). Catalysed by N-sulfoglucosamine sulfohydrolase: Sgsh (27029).
5) (GlcA)2 (GlcN)1 (GlcNAc)1 (S)2 => (GlcA)2 (GlcNAc)2 (S)2. Acetyl-CoA + G13037 <=> CoA + G13038 (R07815, EC 2.3.1.78). Catalysed by heparan-alpha-glucosaminide N-acetyltransferase: Hgsnat (52120).
6) (GlcA)2 (GlcNAc)2 (S)2 => (GlcA)2 (GlcNAc)1 (S)2. G13038 + H2O <=> G13039 + N-Acetyl-D-glucosamine (R07816, EC 3.2.1.50). Catalysed by alpha-N-acetylglucosaminidase: Naglu (27419).
7) (GlcA)2 (GlcNAc)1 (S)2 => (GlcA)2 (GlcNAc)1 (S)1. Reaction R07817. No gene is listed for this step.
8) (GlcA)2 (GlcNAc)1 (S)1 => (GlcA)1 (GlcNAc)1 (S)1. G13040 + H2O <=> G09660 + D-Glucuronate (R07818, EC 3.2.1.31). Catalysed by beta-glucuronidase: Gusb (110006).
9) (GlcA)1 (GlcNAc)1 (S)1 => (GlcA)1 (GlcNAc)1. G09660 + H2O <=> G02632 + Sulfate (R07819, EC 3.1.6.14). Catalysed by N-acetylglucosamine-6-sulfatase: Gns (75612).

Keratan sulfate degradation (module M00079, complete in this genome)
1) Keratan sulfate => (Gal)2 (GlcNAc)2 (S)3. Reaction R07805. No gene is listed for this step.
2) (Gal)2 (GlcNAc)2 (S)3 => (Gal)2 (GlcNAc)2 (S)2. G01945 + H2O <=> G01977 + Sulfate (R07806, EC 3.1.6.4). Catalysed by N-acetylgalactosamine-6-sulfatase: Galns (50917).
3) (Gal)2 (GlcNAc)2 (S)2 => (Gal)1 (GlcNAc)2 (S)2. G01977 + H2O <=> G13073 + D-Galactose (R07807, EC 3.2.1.23). Catalysed by beta-galactosidase: Glb1 (12091).
4) (Gal)1 (GlcNAc)2 (S)2 => (Gal)1 (GlcNAc)2 (S)1. G13073 + H2O <=> G13074 + Sulfate (R07808, EC 3.1.6.14). Catalysed by N-acetylglucosamine-6-sulfatase: Gns.
5) (Gal)1 (GlcNAc)2 (S)1 => (Gal)1 (GlcNAc)1 (S)1. G13074 + H2O <=> G01391 + N-Acetyl-D-glucosamine (R07809, EC 3.2.1.52). Catalysed by hexosaminidase: Hexa (15211), Hexb (15212).
- Alternative to steps 4-5: (Gal)1 (GlcNAc)2 (S)2 => (Gal)1 (GlcNAc)1 (S)1. G13073 + H2O <=> G01391 + N-Acetyl-D-glucosamine 6-sulfate (R07810, EC 3.2.1.52). Catalysed by hexosaminidase: Hexa, Hexb.

Dermatan sulfate degradation (module M00076, complete in this genome)
1) Dermatan sulfate => (GalNAc)2 (GlcA)1 (LIdoA)1 (S)3. Reaction R07820. No gene is listed for this step.
2) (GalNAc)2 (GlcA)1 (LIdoA)1 (S)3 => (GalNAc)2 (GlcA)1 (LIdoA)1 (S)2. G13041 + H2O <=> G13042 + Sulfate (R07821, EC 3.1.6.13). Catalysed by iduronate 2-sulfatase: Ids.
3) (GalNAc)2 (GlcA)1 (LIdoA)1 (S)2 => (GalNAc)2 (GlcA)1 (S)2. G13042 + H2O <=> G12336 + L-Iduronic acid (R07822, EC 3.2.1.76). Catalysed by L-iduronidase: Idua.
4) (GalNAc)2 (GlcA)1 (S)2 => (GalNAc)2 (GlcA)1 (S)1. G12336 + H2O <=> G13043 + Sulfate (R07823, EC 3.1.6.12). Catalysed by arylsulfatase B: Arsb (11881).
5) (GalNAc)2 (GlcA)1 (S)1 => DWA-2. G13043 + H2O <=> DWA-2 + N-Acetylgalactosamine (R07824, EC 3.2.1.35). Catalysed by hyaluronoglucosaminidase: Hyal3 (109685), Hyal1 (15586), Hyal2 (15587), Spam1 (20690), Hyal6 (74409), Hyal5 (74468), Hyal4 (77042).

Further reactions
- (GalNAc)2 (GlcA)1 (S)2 => DWA-2. G12336 + H2O <=> DWA-2 + N-Acetylgalactosamine 4-sulfate (R07825, EC 3.2.1.35). Catalysed by hyaluronoglucosaminidase: Hyal3, Hyal1, Hyal2, Spam1, Hyal6, Hyal5, Hyal4.
- Hyaluronic acid => (GlcA)2 (GlcNAc)2. Hyaluronic acid + H2O <=> Hyaluronic acid + G00526 (R10905, EC 3.2.1.35). Catalysed by hyaluronoglucosaminidase: Hyal3, Hyal1, Hyal2, Spam1, Hyal6, Hyal5, Hyal4.
- (GlcA)2 (GlcNAc)2 => (GlcA)1 (GlcNAc)2. G00526 + H2O <=> G00711 + D-Glucuronate (R10830, EC 3.2.1.31). Catalysed by beta-glucuronidase: Gusb.

Modules complete in this genome
- Dermatan sulfate degradation (M00076)
- Chondroitin sulfate degradation (M00077)
- Heparan sulfate degradation (M00078)
- Keratan sulfate degradation (M00079)
